# Cell wall organisation > lignin > monolignol conjugation and polymerization > lignin peroxidase

Organism: Salvia bowleyana
Source: MapMan bin assignment (PLAZA 5.0)

Genes assigned to this bin (3):
- SalBow8G0365
- SalBow8G1078
- SalBow8G3849

Identifier: 21.6.2.3
Parent bin: Cell wall organisation > lignin > monolignol conjugation and polymerization
